Organism: Mangrovimonas YM274, genome GCF_030908385.1 (Bacteroidota); 2 of 17 orthologous groups of one pathway present.

- Ycf3, Photosystem I assembly protein Ycf3, contains TPR repeats (COG5713): RBH95_RS12305 (WP_307899890.1, 538 aa), RBH95_RS15295 (WP_307900434.1, 460 aa)
- Ycf37, Photosystem I assembly protein Ycf37, contains TPR repeats (COG5714): RBH95_RS16135 (WP_307900593.1, 663 aa)
Not found in this genome: PsaA (COG5701), PsaB (COG5702), PsaC (COG5703), PsaD (COG5704), PsaE (COG5705), PsaF (COG5706), PsaI (COG5707), PsaJ (COG5708), PsaK (COG5709), PsaL (COG5710), PsaM (COG5711), Ycf4 (COG5712), Ycf33 (COG5715), LHCA5 (COG5743), PsaX (COG5745)

Pathway or system: Photosystem I.
